Organism: Brevibacillus brevis NBRC 100599, genome GCF_000010165.1 (Bacilli); 3 of 7 orthologous groups of one pathway present.

- Dut, dUTP pyrophosphatase (dUTPase) (COG0756; EC 3.6.1.23): BBR47_RS13010 (WP_016740092.1, 178 aa)
  dUTP + H2O = dUMP + diphosphate + H(+)
- ThyA, Thymidylate synthase (COG0207; EC 2.1.1.45): BBR47_RS22010 (WP_015892628.1, 264 aa)
  dUMP + (6R)-5,10-methylene-5,6,7,8-tetrahydrofolate = 7,8-dihydrofolate + dTMP
- Tmk, Thymidylate kinase (COG0125; EC 2.7.4.9): BBR47_RS00530 (WP_012683854.1, 213 aa), BBR47_RS03665 (WP_012684399.1, 191 aa)
  dTMP + ATP = dTDP + ADP
Not found in this genome: NrdD (COG1328), Dcd (COG0717), Dut2 (COG4508), ThyX (COG1351)

Pathway or system: Thymidylate biosynthesis.
